Pathway: Ubiquitin mediated proteolysis - Xenopus tropicalis (tropical clawed frog)
KEGG pathway xtr04120
Organism: Xenopus tropicalis (tropical clawed frog) (Eukaryotes > Animals > Amphibians > Anura)
The steps and any description are KEGG's general ones. This genome's genes are matched to them by orthology.
Class: Genetic Information Processing > Folding, sorting and degradation

Protein ubiquitination plays an important role in eukaryotic cellular processes. It mainly functions as a signal for 26S proteasome dependent protein degradation. The addition of ubiquitin to proteins being degraded is performed by a reaction cascade consisting of three enzymes, named E1 (ubiquitin activating enzyme), E2 (ubiquitin conjugating enzyme), and E3 (ubiquitin ligase). Each E3 has specificity to its substrate, or proteins to be targeted by ubiquitination. Many E3s are discovered in eukaryotes and they are classified into four types: HECT type, U-box type, single RING-finger type, and multi-subunit RING-finger type. Multi-subunit RING-finger E3s are exemplified by cullin-Rbx E3s and APC/C. They consist of a RING-finger-containing subunit (RBX1 or RBX2) that functions to bind E2s, a scaffold-like cullin molecule, adaptor proteins, and a target recognizing subunit that binds substrates.

Genes
  cdc34 (448013): ubiquitin-conjugating enzyme E2 R1 [K02207; EC 2.3.2.23]
  ube2r2 (780159): ubiquitin-conjugating enzyme E2 R2 [K02207; EC 2.3.2.23]
  uba52 (448705): ubiquitin-60S ribosomal protein L40 [K02927]
  rps27a (548926): ubiquitin-40S ribosomal protein S27a [K02977]
  skp1 (549273): S-phase kinase-associated protein 1 [K03094]
  traf6 (493524): TNF receptor-associated factor 6 [K03175; EC 2.3.2.27]
  uba1 (100495145): ubiquitin-like modifier-activating enzyme 1 [K03178; EC 6.2.1.45]
  cul1 (734121): cullin-1 [K03347]
  anapc1 (780327): anaphase-promoting complex subunit 1 [K03348]
  anapc2 (101731339): anaphase-promoting complex subunit 2 [K03349]
  cdc27 (779925): cell division cycle protein 27 homolog [K03350]
  anapc4 (100216159): anaphase-promoting complex subunit 4 [K03351]
  anapc5 (493326): anaphase-promoting complex subunit 5 [K03352]
  cdc16 (448547): cell division cycle protein 16 homolog [K03353]
  anapc7 (549081): anaphase-promoting complex subunit 7 [K03354]
  cdc23 (549513): cell division cycle protein 23 homolog [K03355]
  anapc10 (549146): anaphase-promoting complex subunit 10 [K03357]
  anapc11 (496610): anaphase-promoting complex subunit 11 [K03358]
  cdc26 (116408221): anaphase-promoting complex subunit CDC26 [K03359]
  btrc (549140): F-box/WD repeat-containing protein 1A [K03362]
  cdc20 (394542): cell division cycle protein 20 homolog [K03363]
  fzr1 (100144958): fizzy-related protein homolog [K03364]
  rbx1 (100379935): E3 ubiquitin-protein ligase RBX1 [K03868; EC 2.3.2.32]
  cul3 (548729): cullin-3 [K03869]
  cul2 (100492608): cullin 2 [K03870]
  vhl (549121): von Hippel-Lindau disease tumor supressor [K03871]
  eloc (549174): transcription elongation factor B polypeptide 1 [K03872]
  elob (394559): transcription elongation factor B polypeptide 2 [K03873]
  skp2 (100216169): S-phase kinase-associated protein 2 [K03875]
  map3k1 (100490504): mitogen-activated protein kinase kinase kinase 1 isoform X1 [K04416; EC 2.7.11.25]
  siah1 (548553): E3 ubiquitin-protein ligase SIAH1 [K04506; EC 2.3.2.27]
  ube2l3 (548817): ubiquitin-conjugating enzyme E2 L3 [K04552; EC 2.3.2.23]
  ube2j2 (734006): ubiquitin-conjugating enzyme E2 J2 [K04554; EC 2.3.2.23]
  ube2g2 (549952): ubiquitin-conjugating enzyme E2 G2 [K04555; EC 2.3.2.23]
  ube2k (448153): ubiquitin-conjugating enzyme E2 K [K04649; EC 2.3.2.23]
  smurf2 (100038194): E3 ubiquitin-protein ligase SMURF2 isoform X1 [K04678; EC 2.3.2.26]
  smurf1 (100491582): E3 ubiquitin-protein ligase SMURF1 isoform X1 [K04678; EC 2.3.2.26]
  108647342: suppressor of cytokine signaling 1 [K04694]
  socs1 (496789): suppressor of cytokine signaling 1 [K04694]
  socs3l (394588): suppressor of cytokine signaling 3-Like [K04696]
  socs3 (448204): suppressor of cytokine signaling 3 [K04696]
  pias1 (100488714): E3 SUMO-protein ligase PIAS1 [K04706; EC 2.3.2.-]
  cbl (594900): E3 ubiquitin-protein ligase CBL [K04707; EC 2.3.2.27]
  xiap (594971): E3 ubiquitin-protein ligase XIAP [K04725; EC 2.3.2.27]
  wwp2 (100038252): NEDD4-like E3 ubiquitin-protein ligase WWP2 [K05630; EC 2.3.2.26]
  itch (780194): E3 ubiquitin-protein ligase Itchy homolog [K05632; EC 2.3.2.26]
  wwp1 (100038255): NEDD4-like E3 ubiquitin-protein ligase WWP1 [K05633; EC 2.3.2.26]
  mdm2 (394853): E3 ubiquitin-protein ligase Mdm2 isoform 1 [K06643; EC 2.3.2.27]
  ube2c (100124324): ubiquitin-conjugating enzyme E2 C [K06688; EC 2.3.2.23]
  ube2d4 (100497147): ubiquitin-conjugating enzyme E2 D4 isoform X2 [K06689; EC 2.3.2.23]
  ube2d3 (548818): ubiquitin-conjugating enzyme E2 D3 [K06689; EC 2.3.2.23]
  ube2d1 (780353): ubiquitin-conjugating enzyme E2 D1 [K06689; EC 2.3.2.23]
  rhobtb1 (100038184): Rho-related BTB domain-containing protein 1/2 [K07868]
  rhobtb2 (100144291): Rho-related BTB domain-containing protein 1/2 [K07868]
  116408406: Rho-related BTB domain-containing protein 1/2 [K07868]
  mid1 (448651): E3 ubiquitin-protein ligase Midline-1 [K08285; EC 2.3.2.27]
  ubb (100485835): polyubiquitin-B isoform X1 [K08770]
  ubc (448120): polyubiquitin-C [K08770]
  stub1 (779800): E3 ubiquitin-protein ligase CHIP [K09561; EC 2.3.2.27]
  fbxo2 (101733128): F-box only protein 2 [K10099]
  ddb2 (493565): DNA damage-binding protein 2 [K10140]
  cop1 (548953): E3 ubiquitin-protein ligase COP1 [K10143; EC 2.3.2.27]
  rchy1 (496979): RING finger and CHY zinc finger domain-containing protein 1 [K10144; EC 2.3.2.27]
  fbxw7 (100145670): F-box/WD repeat-containing protein 7 isoform X2 [K10260]
  XB5721468 (100158595): uncharacterized protein LOC100158595 [K10260]
  XB5964270 (100488030): F-box/WD repeat-containing protein 7 [K10260]
  100491574: F-box/WD repeat-containing protein 7 [K10260]
  100492569: F-box/WD repeat-containing protein 7 [K10260]
  100496047: F-box/WD repeat-containing protein 7 isoform X3 [K10260]
  101733582: F-box/WD repeat-containing protein 7 [K10260]
  101734025: F-box/WD repeat-containing protein 7 [K10260]
  101734087: F-box/WD repeat-containing protein 7-like [K10260]
  101734139: F-box/WD repeat-containing protein 7 [K10260]
  101734255: F-box/WD repeat-containing protein 7 [K10260]
  105947157: F-box/WD repeat-containing protein 7-like [K10260]
  108644489: F-box/WD repeat-containing protein 7 isoform X1 [K10260]
  116410231: F-box/WD repeat-containing protein 7-like [K10260]
  fbxw8 (100294668): F-box and WD-40 domain protein 8 [K10264]
  fbxo4 (548694): F-box protein 4 [K10291]
  klhl9 (116406879): kelch-like protein 9/13 [K10447]
  klhl13 (493457): kelch-like protein 9/13 [K10447]
  100489128: kelch-like protein 19 [K10456]
  keap1 (493386): kelch-like protein 19 [K10456]
  ercc8 (549933): DNA excision repair protein ERCC-8 [K10570]
  det1 (100379904): de-etiolated-1 [K10571]
  ube2a (448176): ubiquitin-conjugating enzyme E2 A [K10573; EC 2.3.2.23]
  ube2b (448706): ubiquitin-conjugating enzyme E2 B [K10574; EC 2.3.2.23]
  ube2g1 (394648): ubiquitin-conjugating enzyme E2 G1 [K10575; EC 2.3.2.23]
  ube2h (448270): ubiquitin-conjugating enzyme E2 H [K10576; EC 2.3.2.23]
  ube2i (549162): ubiquitin-conjugating enzyme E2 I [K10577]
  ube2j1 (496585): ubiquitin-conjugating enzyme E2 J1 [K10578; EC 2.3.2.23]
  ube2m (394553): NEDD8-conjugating enzyme Ubc12 [K10579; EC 2.3.2.34]
  ube2n (395006): ubiquitin-conjugating enzyme E2 N [K10580; EC 2.3.2.23]
  ube2o (100327234): (E3-independent) E2 ubiquitin-conjugating enzyme isoform X1 [K10581; EC 2.3.2.24]
  ube2ql1 (100486993): ubiquitin-conjugating enzyme E2Q-like protein 1 [K10582; EC 2.3.2.23]
  ube2q2 (448322): ubiquitin-conjugating enzyme E2 Q2 [K10582; EC 2.3.2.23]
  ube2s (549192): ubiquitin-conjugating enzyme E2 S [K10583; EC 2.3.2.23]
  ube2u (101733423): ubiquitin-conjugating enzyme E2 U [K10584; EC 2.3.2.23]
  ube2z (493338): ubiquitin-conjugating enzyme E2 Z [K10585; EC 2.3.2.23]
  birc6 (100135722): baculoviral IAP repeat-containing protein 6 isoform X3 [K10586; EC 2.3.2.23]
  ube3a (407881): ubiquitin-protein ligase E3A [K10587; EC 2.3.2.26]
  ube3b (780337): ubiquitin-protein ligase E3B [K10588; EC 2.3.2.26]
  ube3c (779973): ubiquitin-protein ligase E3C [K10589; EC 2.3.2.26]
  trip12 (100158539): E3 ubiquitin-protein ligase TRIP12 [K10590; EC 2.3.2.26]
  nedd4 (100496333): E3 ubiquitin-protein ligase NEDD4 isoform X4 [K10591; EC 2.3.2.26]
  huwe1 (100126217): E3 ubiquitin-protein ligase HUWE1 isoform X7 [K10592; EC 2.3.2.26]
  ubr5 (100490232): E3 ubiquitin-protein ligase UBR5 isoform X4 [K10593; EC 2.3.2.26]
  herc1 (100493988): probable E3 ubiquitin-protein ligase HERC1 isoform X5 [K10594; EC 2.3.2.26]
  herc2 (100487407): E3 ubiquitin-protein ligase HERC2 isoform X1 [K10595; EC 2.3.2.26]
  ube4a (100101757): ubiquitin conjugation factor E4 A isoform X1 [K10596; EC 2.3.2.27]
  ube4b (100491174): ubiquitin conjugation factor E4 B isoform X4 [K10597; EC 2.3.2.27]
  ppil2 (733789): peptidyl-prolyl cis-trans isomerase-like 2 [K10598; EC 5.2.1.8]
  prpf19 (448017): pre-mRNA-processing factor 19 [K10599; EC 2.3.2.27]
  ubox5 (448492): U-box domain-containing protein 5 [K10600; EC 2.3.2.27]
  syvn1 (100327246): E3 ubiquitin-protein ligase synoviolin [K10601; EC 2.3.2.27]
  nhlrc1 (100492212): E3 ubiquitin-protein ligase NHLRC1 [K10602; EC 2.3.2.27]
  aire (106557435): autoimmune regulator [K10603]
  mgrn1 (549665): E3 ubiquitin-protein ligase MGRN1 [K10604; EC 2.3.2.27]
  brca1 (733513): breast cancer 1, early onset [K10605; EC 2.3.2.27]
  fancl (493212): Fanconi anemia, complementation group L [K10606; EC 2.3.2.27]
  trim32 (100124994): E3 ubiquitin-protein ligase TRIM32 [K10607; EC 2.3.2.27]
  trim37 (100036717): E3 ubiquitin-protein ligase TRIM37 [K10608; EC 2.3.2.27]
  cul4b (100151714): cullin-4B [K10609]
  cul4a (548647): cullin-4A [K10609]
  ddb1 (100485735): DNA damage-binding protein 1 [K10610]
  rnf7 (100135737): RING-box protein 2 [K10611]
  cul5 (780297): cullin-5 [K10612]
  herc3 (100488790): probable E3 ubiquitin-protein ligase HERC3 [K10614; EC 2.3.2.26]
  herc4 (100036667): probable E3 ubiquitin-protein ligase HERC4 [K10615; EC 2.3.2.26]
  sae1 (549624): SUMO-activating enzyme subunit 1 [K10684; EC 6.2.1.45]
  uba2 (549845): SUMO-activating enzyme subunit 2 [K10685; EC 6.2.1.45]
  uba3 (100124303): NEDD8-activating enzyme E1 catalytic subunit [K10686; EC 6.2.1.64]
  ube2f (496657): NEDD8-conjugating enzyme UBE2F [K10687; EC 2.3.2.34]
  ube2w (548886): ubiquitin-conjugating enzyme E2 W [K10688; EC 2.3.2.23, 2.3.2.25]
  uba6 (100488465): ubiquitin-like modifier-activating enzyme 6 isoform X2 [K10699; EC 6.2.1.45]
  anapc13.2 (100494390): anaphase-promoting complex subunit 13 [K12456]
  anapc13 (549994): anaphase-promoting complex subunit 13 [K12456]
  nedd4l (448382): E3 ubiquitin-protein ligase NEDD4-like [K13305; EC 2.3.2.26]
  birc2 (448041): baculoviral IAP repeat-containing protein 2 [K16060]
  birc7 (100127811): baculoviral IAP repeat-containing protein 7/8 [K16061]
  pias2 (779910): E3 SUMO-protein ligase PIAS2 [K16063; EC 2.3.2.-]
  pias3 (100144644): E3 SUMO-protein ligase PIAS3 [K16064; EC 2.3.2.-]
  pias4 (496945): E3 SUMO-protein ligase PIAS4 [K16065; EC 2.3.2.27]
  ube2e2 (100144938): ubiquitin-conjugating enzyme E2 E2 [K20217; EC 2.3.2.23]
  ube2e1 (394629): ubiquitin-conjugating enzyme E2 E1 [K20217; EC 2.3.2.23]
  ube2e3 (394925): ubiquitin-conjugating enzyme E2 E3 [K20217; EC 2.3.2.23]
  cblb (448509): E3 ubiquitin-protein ligase CBL-B [K22517; EC 2.3.2.27]
  cblc (100489764): E3 ubiquitin-protein ligase CBL-C [K22518; EC 2.3.2.27]
  anapc15 (100135123): anaphase-promoting complex subunit 15 [K25228]
  anapc16 (448194): anaphase-promoting complex subunit 16 [K25229]
